Clusters of the STRING functional association network
Organism: Lactiplantibacillus pentosus
Each line gives the genes, then the name.

BB562_06195, BB562_06190, BB562_06185, BB562_06180, BB562_14880, BB562_14885 -> Cell death, and Domain present in phytochromes and cGMP-specific phosphodiesterases.
BB562_14445, acpS, BB562_15890, BB562_15400, BB562_15270, BB562_15260, BB562_15255, BB562_15160, BB562_11215, BB562_02395, GCA_001188985_00970, BB562_06905, BB562_07605, dltX, dltA, dltB, dltC, dltD, BB562_07640, BB562_07875, BB562_08020, BB562_09635, BB562_11415, BB562_11440, BB562_11445, BB562_11535, BB562_11540, BB562_11805, BB562_13840, BB562_06215, BB562_06210, BB562_05615, BB562_04095, BB562_14695, dltC-2, BB562_02760, BB562_02765, BB562_02770, BB562_02850, BB562_02855, BB562_10960, BB562_10955, mscL, BB562_10785, BB562_03305, GCA_001188985_03356, BB562_03310, BB562_03315, BB562_03320, GCA_001188985_03360, BB562_03325, BB562_03710 -> Mixed, incl. Alpha/beta hydrolase of unknown function (DUF915), and Beta-lactamase
BB562_14445, acpS, BB562_15890, BB562_15400, BB562_15270, BB562_15260, BB562_15255, BB562_15160, BB562_11215, BB562_02395, GCA_001188985_00970, BB562_06905, BB562_07605, dltX, dltA, dltB, dltC, dltD, BB562_07640, BB562_07875, BB562_11415, BB562_11440, BB562_11445, BB562_11535, BB562_11540, BB562_11805, BB562_13840, BB562_05615, BB562_04095, BB562_14695, dltC-2, mscL, BB562_03710 -> Mixed, incl. Alpha/beta hydrolase of unknown function (DUF915), and Beta-lactamase
BB562_14445, acpS, BB562_15890, BB562_15400, BB562_15160, BB562_11215, BB562_06905, BB562_07605, dltX, dltA, dltB, dltC, dltD, BB562_07875, BB562_11415, BB562_11440, BB562_11445, BB562_11535, BB562_11540, BB562_05615, BB562_04095, BB562_14695, dltC-2, mscL -> Mixed, incl. Beta-lactamase, and Lipoteichoic acid metabolic process
BB562_14445, acpS, BB562_07605, dltX, dltA, dltB, dltC, dltD, BB562_07875, BB562_11415, BB562_11440, BB562_11445, BB562_11535, BB562_11540, BB562_04095, BB562_14695, dltC-2, mscL -> Mixed, incl. Lipoteichoic acid metabolic process, and Alpha/beta hydrolase of unknown function (DUF915)
BB562_07605, dltX, dltA, dltB, dltC, dltD, BB562_07875, BB562_11415, BB562_11535, BB562_11540, BB562_04095, BB562_14695, dltC-2 -> Lipoteichoic acid metabolic process, and Alpha/beta hydrolase of unknown function (DUF915)
dltA, dltB, dltC, dltD, dltC-2 -> Lipoteichoic acid metabolic process
BB562_07875, BB562_11535, BB562_11540, BB562_04095, BB562_14695 -> Alpha/beta hydrolase of unknown function (DUF915)
BB562_15890, BB562_15400, BB562_15160, BB562_11215, BB562_05615 -> Beta-lactamase, and MFS_1 like family
BB562_02395, GCA_001188985_00970, BB562_11805, BB562_13840, BB562_03710 -> Peptidase_C39 like family, and WxL domain
BB562_08020, BB562_09635, BB562_06215, BB562_06210, BB562_02760, BB562_02765, BB562_02770, BB562_02850, BB562_02855, BB562_10960, BB562_10955, BB562_10785, BB562_03305, GCA_001188985_03356, BB562_03310, BB562_03315, BB562_03320, GCA_001188985_03360, BB562_03325 -> Mixed, incl. ABC-2 family transporter protein, and Calcineurin-like phosphoesterase superfamily domain
BB562_08020, BB562_06215, BB562_06210, BB562_02760, BB562_02765, BB562_02770, BB562_02850, BB562_02855, BB562_10960, BB562_10955, BB562_10785 -> Mixed, incl. Calcineurin-like phosphoesterase superfamily domain, and Xylose isomerase-like TIM barrel
BB562_06215, BB562_06210, BB562_02850, BB562_02855, BB562_10960, BB562_10955 -> Mixed, incl. Calcineurin-like phosphoesterase superfamily domain, and Xylose isomerase-like TIM barrel
BB562_08020, BB562_02760, BB562_02765, BB562_02770, BB562_10785 -> Mixed, incl. impB/mucB/samB family, and Sister chromatid cohesion
BB562_03305, GCA_001188985_03356, BB562_03310, BB562_03315, BB562_03320, GCA_001188985_03360 -> Mixed, incl. HTH ArsR-type DNA-binding domain, and ABC-2 family transporter protein
BB562_01780, metN, BB562_01560, GCA_001188985_00207, BB562_01555, BB562_01550, BB562_01545, BB562_01540, BB562_01535, BB562_01065, BB562_00300, GCA_001188985_00469, GCA_001188985_00470, GCA_001188985_00471, BB562_16195, BB562_15780, BB562_15185, BB562_15180, BB562_03250, BB562_03255, BB562_03290, BB562_16575, GCA_001188985_00999, GCA_001188985_01000, GCA_001188985_01001, BB562_06445, BB562_06645, BB562_06650, BB562_06655, BB562_06660, BB562_07075, BB562_07080, BB562_07880, BB562_08465, GCA_001188985_01419, BB562_08620, BB562_09195, BB562_09200, BB562_11570, BB562_12910, BB562_04825, BB562_04750, GCA_001188985_02717, BB562_03955, BB562_02270, BB562_02160, BB562_02500, BB562_02675, BB562_02680, BB562_03300, BB562_03365, GCA_001188985_03378, GCA_001188985_03379 -> Mixed, incl. Major Facilitator Superfamily, and Helix-turn-helix XRE-family like proteins
BB562_01780, BB562_01065, BB562_00300, GCA_001188985_00469, GCA_001188985_00470, GCA_001188985_00471, BB562_16195, BB562_15780, BB562_15185, BB562_15180, BB562_03250, BB562_03255, BB562_03290, BB562_16575, GCA_001188985_00999, GCA_001188985_01000, GCA_001188985_01001, BB562_06445, BB562_06645, BB562_06650, BB562_06655, BB562_06660, BB562_07075, BB562_07080, BB562_07880, BB562_08465, GCA_001188985_01419, BB562_08620, BB562_09195, BB562_09200, BB562_11570, BB562_12910, BB562_04825, BB562_04750, GCA_001188985_02717, BB562_03955, BB562_02270, BB562_02160, BB562_02500, BB562_02675, BB562_02680, BB562_03300, BB562_03365, GCA_001188985_03378, GCA_001188985_03379 -> Mixed, incl. Major Facilitator Superfamily, and Helix-turn-helix XRE-family like proteins
BB562_15780, BB562_15185, BB562_15180, BB562_03250, BB562_03255, GCA_001188985_00999, GCA_001188985_01000, GCA_001188985_01001, BB562_06445, BB562_06645, BB562_06650, BB562_06655, BB562_06660, BB562_08465, BB562_09195, BB562_09200, BB562_04825, GCA_001188985_02717, BB562_03955, BB562_02160, BB562_02675, BB562_02680, BB562_03300, BB562_03365 -> Mixed, incl. Suppression of phagosomal maturation, and Helix-turn-helix XRE-family like proteins
BB562_15780, BB562_15185, BB562_15180, BB562_03250, BB562_03255, BB562_06445, BB562_08465, BB562_04825, GCA_001188985_02717, BB562_03955, BB562_02160, BB562_03365 -> Mixed, incl. Tetratricopeptide-like helical domain superfamily, and Suppression of phagosomal maturation
BB562_03250, BB562_03255, BB562_08465, GCA_001188985_02717, BB562_03955 -> Suppression of phagosomal maturation, and Helix-turn-helix XRE-family like proteins
GCA_001188985_00999, GCA_001188985_01000, GCA_001188985_01001, BB562_06645, BB562_06650, BB562_06655, BB562_06660, BB562_09195, BB562_09200, BB562_02675, BB562_02680, BB562_03300 -> Mostly uncharacterized, incl. START-like domain superfamily, and Acetyltransferase (GNAT) domain
BB562_09195, BB562_09200, BB562_02675, BB562_02680, BB562_03300 -> Mixed, incl. START-like domain superfamily, and Acetyltransferase (GNAT) domain
BB562_01780, BB562_00300, GCA_001188985_00469, GCA_001188985_00470, GCA_001188985_00471, BB562_16195, BB562_03290, BB562_16575, BB562_07880, GCA_001188985_01419, BB562_08620, BB562_12910, BB562_02270, BB562_02500, GCA_001188985_03378, GCA_001188985_03379 -> Mostly uncharacterized, incl. Phosphotransferase enzyme family, and Domain of unknown function (DUF1906)
BB562_01780, BB562_16195, BB562_16575, BB562_12910, BB562_02500, GCA_001188985_03378, GCA_001188985_03379 -> Mixed, incl. Domain of unknown function (DUF1906), and Phosphatidic acid phosphatase type 2/haloperoxidase
BB562_03290, BB562_07880, GCA_001188985_01419, BB562_08620, BB562_02270 -> Mixed, incl. Phosphotransferase enzyme family, and Nucleotide-excision repair
BB562_16305, BB562_09250, ffh, BB562_09265, ftsY, smc -> Mixed, incl. SRP54-type protein, GTPase domain, and RNA polymerase sigma factor, region 3/4-like
metN, BB562_01560, GCA_001188985_00207, BB562_01555, BB562_01550 -> Mixed, incl. Peptidase C69, dipeptidase A, and Amino-acid transport
BB562_07925, BB562_09740, BB562_09745, GCA_001188985_01981, BB562_12935, BB562_13205, GCA_001188985_02043, BB562_13230, BB562_13235, BB562_13240, BB562_13245, BB562_13250, BB562_13255, BB562_13310, BB562_05090, BB562_04865, BB562_04860, BB562_04855, BB562_04620, BB562_02470, BB562_02465, BB562_02350, GCA_001188985_02766, BB562_02235, BB562_02230, BB562_02225, BB562_02220, GCA_001188985_03063, GCA_001188985_03064, GCA_001188985_03065, GCA_001188985_03066, BB562_02510, BB562_02515, BB562_02775, BB562_02805, GCA_001188985_03184, BB562_02810, BB562_02815, BB562_03205, BB562_03210, GCA_001188985_03307 -> Mostly uncharacterized, incl. Diguanylate cyclase activity, and EAL domain
BB562_09740, BB562_09745, GCA_001188985_01981, BB562_12935, BB562_13205, GCA_001188985_02043, BB562_13230, BB562_13235, BB562_13240, BB562_13245, BB562_13250, BB562_13255, BB562_13310, BB562_05090, GCA_001188985_03063, GCA_001188985_03064, GCA_001188985_03065, GCA_001188985_03066, BB562_02775, BB562_03205, BB562_03210 -> Mixed, incl. Diguanylate cyclase activity, and EAL domain
BB562_13205, GCA_001188985_02043, BB562_13230, BB562_13235, BB562_13240, BB562_13245, BB562_13250, BB562_13255, BB562_13310, BB562_05090, BB562_02775, BB562_03205, BB562_03210 -> Diguanylate cyclase activity, and EAL domain
GCA_001188985_02043, BB562_13230, BB562_13235, BB562_13240, BB562_13245, BB562_13250, BB562_13255 -> Mixed, incl. Diguanylate cyclase activity, and Glucosyltransferase activity
BB562_13205, BB562_13310, BB562_05090, BB562_02775, BB562_03205, BB562_03210 -> EAL domain, and Diguanylate cyclase
BB562_07925, BB562_04865, BB562_04860, BB562_04855, BB562_04620, BB562_02470, BB562_02465, BB562_02350, GCA_001188985_02766, BB562_02235, BB562_02230, BB562_02225, BB562_02220, BB562_02510, BB562_02515, BB562_02805, GCA_001188985_03184, BB562_02810, BB562_02815, GCA_001188985_03307 -> Mixed, incl. Steroid metabolic process, and Helix_turn_helix, mercury resistance
BB562_04620, BB562_02470, BB562_02465, BB562_02350, GCA_001188985_02766, BB562_02235, BB562_02230, BB562_02225, BB562_02220, BB562_02510, BB562_02515, BB562_02805, GCA_001188985_03184, BB562_02810, BB562_02815 -> Mixed, incl. Steroid dehydrogenase activity, and Sodium/hydrogen exchanger family
BB562_04620, BB562_02470, BB562_02465, BB562_02350, BB562_02235, BB562_02230, BB562_02225, BB562_02220, BB562_02510, BB562_02515 -> Mixed, incl. Sodium/hydrogen exchanger family, and Steroid dehydrogenase activity
BB562_02350, BB562_02235, BB562_02230, BB562_02225, BB562_02220 -> Mixed, incl. Semialdehyde dehydrogenase, NAD binding domain, and Antibiotic biosynthetic process
GCA_001188985_02766, BB562_02805, GCA_001188985_03184, BB562_02810, BB562_02815 -> Steroid dehydrogenase activity, and Helix_turn_helix, mercury resistance
BB562_07925, BB562_04865, BB562_04860, BB562_04855, GCA_001188985_03307 -> Mixed, incl. Mga helix-turn-helix domain, and START-like domain superfamily
ftsH, BB562_01525, BB562_11115, clpX, hrcA, grpE, dnaK, dnaJ, clpB, miaA, BB562_11515, BB562_12145, BB562_12150, BB562_12255, hflX, clpP, groL, groS -> Chaperone, and Cold shock, CspA
BB562_01640, BB562_01635, BB562_15555, BB562_15550, BB562_15545, BB562_15540, BB562_15490, BB562_15285, BB562_15280, BB562_15275, BB562_08045, BB562_11885, BB562_11890, BB562_12205, BB562_12215, BB562_12220, BB562_12230, BB562_13600, BB562_13610, BB562_13625, BB562_13630, BB562_04330, BB562_04325, GCA_001188985_02636, BB562_04320, BB562_10395, BB562_02590, BB562_02595, BB562_02600, GCA_001188985_03227, GCA_001188985_03228 -> Mostly uncharacterized, incl. Antiporter activity, and Cupredoxin
